Pyridoxal 5'-phosphate salvage in Xaviernesmea oryzae

Class: Cofactor metabolism. Proteins placed by automatic annotation (unreviewed entries).

Sub-pathway: pyridoxal 5'-phosphate from pyridoxine 5'-phosphate
Step 1 of 1: pyridoxal 5'-phosphate synthase (EC 1.4.3.5). Genes: pdxH (BJF93_17755, A0A1Q9ATE4)
  pyridoxine 5'-phosphate + O2 = pyridoxal 5'-phosphate + H2O2 [RHEA:15149]
  pyridoxamine 5'-phosphate + O2 + H2O = pyridoxal 5'-phosphate + H2O2 + NH4(+) [RHEA:15817]
